AGORA2 Sneathia amnii SN35: Reactions with no subsystem
Organism: Sneathia amnii SN35
3 reactions.

reaction | equation | compartment | EC | gene rule | PMID
ATP synthase (four protons for one ATP), periplasmatic | ADP [cytosol] + 4 H+ [periplasm] + phosphate [cytosol] -> ATP [cytosol] + H2O [cytosol] + 3 H+ [cytosol] | several | - | - | -
Fe2 NAD oxidoreductase | 2 Fe2+ + H+ + NAD+ <-> 2 Fe3+ + NADH | cytosol | - | - | -
bio1 | 0.0028062 10-Formyltetrahydrofolate + 0.0028062 2-Demethylmenaquinone 8 + 0.0028062 5-Methyltetrahydrofolate + 0.0028062 acyl carrier protein + 0.025011 Peptidoglycan polymer (n subunits) + 0.0028062 Adenosylcobalamin + 0.42793 L-alanine + 0.0028062 S-Adenosyl-L-methionine + 0.2467 L-arginine + 0.20083 L-asparagine + 0.20083 L-aspartate + 40.1102 ATP + 0.0028062 Biotin + 0.0028062 calcium(2+) + 0.0028062 Chloride + 0.010648 cardiolipin (tetraoctadecanoyl, n-C18:0) + 0.010648 cardiolipin (14-methyl-hexadecanoyl, anteiso-C17) + 0.010648 cardiolipin (15-methyl-hexadecanoyl, iso-C17) + 0.0028062 CoA + 0.0028062 Co2+ + 0.025011 core oligosaccharide lipid A + 0.084104 CTP + 0.0028062 Cu2+ + 0.076147 L-cysteine + 0.022947 dATP + 0.0091018 dCTP + 0.0091018 dGTP + DNA replication + 0.02504 dTDP-L-rhamnose + 0.022947 dTTP + 0.0028062 FAD + 0.0028062 Fe2+ + 0.0028062 Fe3+ + 0.0028062 FMN + 0.21909 L-glutamine + 0.21909 L-glutamate + 0.50987 Glycine + 0.0028062 Reduced glutathione + 0.13541 GTP + 35.5403 H2O + 0.079264 L-histidine + 0.2418 L-isoleucine + 0.0028062 potassium + 0.02504 KDO(2)-lipid IV(A) with laurate + 0.37539 L-leucine + 0.28544 L-lysine + 0.1278 L-methionine + 0.0028062 magnesium + 0.0028062 Mn2+ + 0.0028062 Menaquinone 8 + 0.0028062 NAD+ + 0.0028062 NADP+ + 0.010648 phosphatidylethanolamine (dioctadecanoyl, n-C18:0) + 0.010648 Phosphatidylethanolamine (14-methyl-hexadecanoyl, anteiso-C17) + 0.010648 Phosphatidylethanolamine (15-methyl-hexadecanoyl, iso-C17) + 0.010648 Phosphatidylglycerol (dioctadecanoyl, n-C18:0) + 0.010648 Phosphatidylglycerol (14-methyl-hexadecanoyl, anteiso-C17) + 0.010648 Phosphatidylglycerol (15-methyl-hexadecanoyl, iso-C17) + 0.15452 L-phenylalanine + 0.0028062 Protoheme + 0.18435 L-proline + Protein biosynthesis + 0.0028062 Putrescine + 0.0028062 Pyridoxal 5-phosphate + 0.0028062 Ubiquinone-8 + 0.0028062 Riboflavin + RNA transcription + 0.17946 L-serine + 0.0028062 Siroheme + 0.0028062 sulfate + 0.0028062 Spermidine + 0.0028062 5,6,7,8-Tetrahydrofolate + 0.0028062 Thiamine diphosphate + 0.21107 L-threonine + 0.047202 L-tryptophan + 0.12068 L-tyrosine + 0.0028062 UDP-N-acetyl-alpha-D-glucosamine(2-) + 0.025011 Undecaprenyl diphosphate + 0.090832 UTP + 0.35223 L-valine + 0.0028062 Zinc -> 0.025011 Peptidoglycan polymer (n-1 subunits) + 40 ADP + 0.0028062 apoprotein + Produced biomass + 0.0028062 Cobinamide + 0.0028062 5,6-Dimethylbenzimidazole + 40 H+ + 39.9972 phosphate + 0.48462 Diphosphate | cytosol | - | - | -